EMBL GEMs Helicobacter mustelae 12198: Valine, leucine, and isoleucine metabolism
Organism: Helicobacter mustelae 12198
15 reactions and 11 genes.
The model file names no subsystems; reactions are grouped by the subsystem or pathway that their identifiers have in BiGG, VMH, KEGG or MetaCyc, so a group may be only a fragment of its pathway.

1. Acetolactate synthase (ACLS), EC 2.2.1.6
   H+ + 2 Pyruvate → (S)-2-Acetolactate + CO2  (cytosol)
   Genes: WP_013023501.1 and WP_013023502.1

2. Ketol-acid reductoisomerase (2,3-dihydroxy-3-methylbutanoate) (KARA1), EC 1.1.1.86
   (R)-2,3-Dihydroxy-3-methylbutanoate + NADP+ ⇌ (S)-2-Acetolactate + H+ + NADPH  (cytosol)
   Genes: WP_013023503.1

3. Dihydroxy-acid dehydratase (2,3-dihydroxy-3-methylbutanoate) (DHAD1), EC 4.2.1.9
   (R)-2,3-Dihydroxy-3-methylbutanoate → 3-Methyl-2-oxobutanoate + H2O  (cytosol)
   Genes: WP_013023500.1

4. 2-isopropylmalate synthase (IPPS), EC 2.3.3.13
   3-Methyl-2-oxobutanoate + Acetyl-CoA + H2O → 3-Carboxy-3-hydroxy-4-methylpentanoate + CoA + H+  (cytosol)
   Genes: WP_013023347.1

5. 2-isopropylmalate hydratase (IPPMIb), EC 4.2.1.33
   2-Isopropylmaleate + H2O ⇌ 3-Carboxy-3-hydroxy-4-methylpentanoate  (cytosol)
   Genes: WP_013023344.1 and WP_013023345.1

6. Valine transaminase (VALTA), EC 2.6.1.6
   2-Oxoglutarate + L-Valine ⇌ 3-Methyl-2-oxobutanoate + L-Glutamate  (cytosol)
   Genes: WP_013023625.1

7. Isoleucine transaminase (ILETA), EC 2.6.1.42
   2-Oxoglutarate + L-Isoleucine ⇌ (S)-3-Methyl-2-oxopentanoate + L-Glutamate  (cytosol)
   Genes: WP_013023625.1

8. Leucine transaminase (irreversible) (LEUTAi), EC 2.6.1.67
   4-Methyl-2-oxopentanoate + L-Glutamate → 2-Oxoglutarate + L-Leucine  (cytosol)
   Genes: WP_013023625.1

9. 3-isopropylmalate dehydrogenase (IPMD), EC 1.1.1.85
   3-Carboxy-2-hydroxy-4-methylpentanoate + NAD+ → 3-Carboxy-4-methyl-2-oxopentanoate + H+ + NADH  (cytosol)
   Genes: WP_013023346.1

10. 2-Oxo-4-methyl-3-carboxypentanoate decarboxylation (OMCDC), EC 1.1.1.85
   3-Carboxy-4-methyl-2-oxopentanoate + H+ → 4-Methyl-2-oxopentanoate + CO2  (cytosol)
   Genes: WP_013023346.1 (can also be spontaneous)

11. 3-isopropylmalate dehydratase (IPPMIa), EC 4.2.1.33
   3-Carboxy-2-hydroxy-4-methylpentanoate ⇌ 2-Isopropylmaleate + H2O  (cytosol)
   Genes: WP_013023344.1 and WP_013023345.1

12. L-threonine deaminase (THRD_L), EC 4.3.1.19
   L-Threonine → 2-Oxobutanoate + Ammonium  (cytosol)
   Genes: WP_013022625.1 or WP_013023504.1

13. 2-aceto-2-hydroxybutanoate synthase (ACHBS), EC 2.2.1.6
   2-Oxobutanoate + H+ + Pyruvate → (S)-2-Aceto-2-hydroxybutanoate + CO2  (cytosol)
   Genes: WP_013023501.1 and WP_013023502.1

14. Ketol-acid reductoisomerase (2-Acetolactate) (KARA2), EC 1.1.1.86
   (S)-2-Aceto-2-hydroxybutanoate + H+ + NADPH ⇌ (R)-2,3-Dihydroxy-3-methylpentanoate + NADP+  (cytosol)
   Genes: WP_013023503.1

15. Dihydroxy-acid dehydratase (2,3-dihydroxy-3-methylpentanoate) (DHAD2), EC 4.2.1.9
   (R)-2,3-Dihydroxy-3-methylpentanoate → (S)-3-Methyl-2-oxopentanoate + H2O  (cytosol)
   Genes: WP_013023500.1

Genes: WP_013023501.1, WP_013023502.1, WP_013023500.1, WP_013023625.1, WP_013023346.1, WP_013023344.1, WP_013023345.1, WP_013023347.1, WP_013023503.1, WP_013022625.1, WP_013023504.1